1,4-dihydroxy-2-naphthoate biosynthesis in Streptomyces diastatochromogenes

Class: Quinol/quinone metabolism. Proteins placed by automatic annotation (unreviewed entries).

Other members. Genes: BEK98_18675 (A0A233SG49)
